# Cyanoamino acid metabolism - Pseudolactococcus paracarnosus
KEGG pathway lpaa00460
Organism: Pseudolactococcus paracarnosus (Prokaryotes > Bacteria > Bacilli > Pseudolactococcus)
Derived from the reference map by orthology, which does not show that the pathway is active here.
Class: Metabolism > Metabolism of other amino acids

Reactions
- L-Asparagine => L-Aspartate. L-Asparagine + H2O <=> L-Aspartate + Ammonia (R00485, EC 3.5.1.1). Catalysed by L-asparaginase: BHS01_02575.
- Glycine <=> L-Serine. 5,10-Methylenetetrahydrofolate + Glycine + H2O <=> Tetrahydrofolate + L-Serine (R00945, EC 2.1.2.1). Catalysed by glycine hydroxymethyltransferase: glyA (BHS01_07720).
